LPS core biosynthesis in Hydrogenobacter thermophilus TK-6

Class: Bacterial outer membrane biogenesis. Proteins placed by automatic annotation (unreviewed entries).

Member: lipid IVA 3-deoxy-D-manno-octulosonic acid transferase (EC 2.4.99.12). Genes: kdtA (HTH_0676, D3DH35)
  lipid IVA (E. coli) + CMP-3-deoxy-beta-D-manno-octulosonate = alpha-Kdo-(2->6)-lipid IVA (E. coli) + CMP + H(+) [RHEA:28066]
